One subsystem of KBase model GCF_000968135.1, a genome-scale metabolic model of Magnetospira sp. QH-2: 3 reactions and 2 genes.
The model file names no subsystems; reactions are grouped by the subsystem or pathway that their identifiers have in BiGG, VMH, KEGG or MetaCyc, so a group may be only a fragment of its pathway.

- NADP + GLCN <=> NADPH + H+ + 5-Dehydrogluconate in the cytosol. D-Gluconate:NADP+ 5-oxidoreductase (EC 1.1.1.69), encoded by MGMAQ_RS12585.
- NADP + L-Idonate <=> NADPH + H+ + 5-Dehydrogluconate in the cytosol. L-Idonate:NADP oxidoreductase (EC 1.1.1.128, 1.1.1.264), encoded by MGMAQ_RS12575.
- NAD + L-Idonate <=> NADH + H+ + 5-Dehydrogluconate in the cytosol. L-Idonate:NAD oxidoreductase (EC 1.1.1.264, 1.1.1.366), encoded by MGMAQ_RS12575.

Genes: MGMAQ_RS12585, MGMAQ_RS12575

Subsystem: L-idonate degradation